Pyridoxal 5'-phosphate salvage in Nocardioides daedukensis

Class: Cofactor metabolism. Proteins placed by automatic annotation (unreviewed entries).

Sub-pathway: pyridoxal 5'-phosphate from pyridoxine 5'-phosphate
Step 1 of 1: pyridoxal 5'-phosphate synthase (EC 1.4.3.5). Genes: pdxH (BJ980_001694, A0A7Y9S091)
  pyridoxine 5'-phosphate + O2 = pyridoxal 5'-phosphate + H2O2 [RHEA:15149]
  pyridoxamine 5'-phosphate + O2 + H2O = pyridoxal 5'-phosphate + H2O2 + NH4(+) [RHEA:15817]
